Pathway: Nicotinate and nicotinamide metabolism - Brachyspira hyodysenteriae ATCC 27164
KEGG pathway bhd00760
Organism: Brachyspira hyodysenteriae ATCC 27164 (Prokaryotes > Bacteria > Spirochaetota > Brachyspira)
Genes are placed on KEGG's reference pathway by orthology. The organism may not use every step.
Class: Metabolism > Metabolism of cofactors and vitamins

Reactions
  Nicotinate D-ribonucleotide <=> Deamino-NAD+. ATP + Nicotinate D-ribonucleotide <=> Diphosphate + Deamino-NAD+ (R03005, EC 2.7.7.1, 2.7.7.18). Catalysed by nicotinate-nucleotide adenylyltransferase: BHYOB78_13190; HTH-type transcriptional regulator, transcriptional repressor of NAD biosynthesis genes: BHYOB78_04130.
  Deamino-NAD+ => NAD+. ATP + Deamino-NAD+ + L-Glutamine + H2O <=> AMP + Diphosphate + NAD+ + L-Glutamate (R00257, EC 6.3.5.1). Catalysed by NAD+ synthase (glutamine-hydrolysing): BHYOB78_00730.
  Nicotinate D-ribonucleotide <=> Nicotinate. Nicotinate D-ribonucleotide + Diphosphate + ADP + Orthophosphate <=> Nicotinate + 5-Phospho-alpha-D-ribose 1-diphosphate + ATP + H2O + H+ (R01724, EC 6.3.4.21). Catalysed by nicotinate phosphoribosyltransferase: BHYOB78_08965.
  Nicotinate D-ribonucleotide => Nicotinate D-ribonucleoside. Nicotinate D-ribonucleotide + H2O <=> Nicotinate D-ribonucleoside + Orthophosphate (R03346, EC 3.1.3.5). Catalysed by 5'-nucleotidase: BHYOB78_10935; 5'-nucleotidase: BHYOB78_01685; 5'-nucleotidase / UDP-sugar diphosphatase: BHYOB78_03190, BHYOB78_04340.
  Nicotinate D-ribonucleoside <=> Nicotinate. Nicotinate D-ribonucleoside + Orthophosphate <=> Nicotinate + alpha-D-Ribose 1-phosphate + H+ (R02295, EC 2.4.2.1). Catalysed by purine-nucleoside phosphorylase: BHYOB78_00115.
  Deamino-NAD+ => Nicotinate D-ribonucleotide. Deamino-NAD+ + H2O <=> AMP + Nicotinate D-ribonucleotide (R03004, EC 3.6.1.9). Catalysed by nucleoside triphosphate diphosphatase: BHYOB78_04495.
  Nicotinamide => Nicotinate. Nicotinamide + H2O <=> Nicotinate + Ammonia (R01268, EC 3.5.1.19). Catalysed by nicotinamidase/pyrazinamidase: BHYOB78_01925.
  NAD+ => Nicotinamide D-ribonucleotide. NAD+ + H2O <=> AMP + Nicotinamide D-ribonucleotide (R00103, EC 3.6.1.9). Catalysed by nucleoside triphosphate diphosphatase: BHYOB78_04495.
  Nicotinamide D-ribonucleotide <=> NAD+. ATP + Nicotinamide D-ribonucleotide <=> Diphosphate + NAD+ (R00137, EC 2.7.7.1, 2.7.7.18). Catalysed by nicotinate-nucleotide adenylyltransferase: BHYOB78_13190; HTH-type transcriptional regulator, transcriptional repressor of NAD biosynthesis genes: BHYOB78_04130.
  NAD+ => NADP+. ATP + NAD+ <=> ADP + NADP+ (R00104, EC 2.7.1.23). Catalysed by NAD+ kinase: BHYOB78_12035.
  NAD+ => Nicotinamide. NAD+ + Histone N6-acetyl-L-lysine + H2O <=> Nicotinamide + Histone-L-lysine + O-Acetyl-ADP-ribose + H+ (R10633, EC 2.3.1.286). Catalysed by NAD-dependent protein deacetylase/lipoamidase: BHYOB78_06670.
  NAD+ => Nicotinamide. NAD+ + Protein N6-acetyl-L-lysine + H2O <=> Nicotinamide + Protein lysine + O-Acetyl-ADP-ribose + H+ (R10634, EC 2.3.1.286). Catalysed by NAD-dependent protein deacetylase/lipoamidase: BHYOB78_06670.
  Nicotinamide D-ribonucleotide => Nicotinate D-ribonucleotide. Nicotinamide D-ribonucleotide + H2O <=> Nicotinate D-ribonucleotide + Ammonia (R02322, EC 3.5.1.42). Catalysed by nicotinamide-nucleotide amidase: BHYOB78_12875.
  Nicotinamide D-ribonucleotide => Nicotinamide-beta-riboside. Nicotinamide D-ribonucleotide + H2O <=> Nicotinamide-beta-riboside + Orthophosphate (R02323, EC 3.1.3.5). Catalysed by 5'-nucleotidase: BHYOB78_10935; 5'-nucleotidase: BHYOB78_01685; 5'-nucleotidase / UDP-sugar diphosphatase: BHYOB78_03190, BHYOB78_04340.
  Nicotinamide-beta-riboside <=> Nicotinamide. Nicotinamide-beta-riboside + Orthophosphate <=> Nicotinamide + alpha-D-Ribose 1-phosphate (R02294, EC 2.4.2.1). Catalysed by purine-nucleoside phosphorylase: BHYOB78_00115.
  Nicotinamide-beta-riboside => Nicotinamide D-ribonucleotide. ATP + Nicotinamide-beta-riboside <=> ADP + Nicotinamide D-ribonucleotide (R02324, EC 2.7.1.22). Catalysed by HTH-type transcriptional regulator, transcriptional repressor of NAD biosynthesis genes: BHYOB78_04130.
